L-threonine biosynthesis in Dialister succinatiphilus YIT 11850

Class: Amino-acid biosynthesis. Proteins placed by automatic annotation (unreviewed entries).

Sub-pathway: L-threonine from L-aspartate
Step 1 of 5: aspartate kinase (EC 2.7.2.4). Genes: HMPREF9453_00639 (H1CZ51)
  L-aspartate + ATP = 4-phospho-L-aspartate + ADP [RHEA:23776]
Step 2 of 5: aspartate-semialdehyde dehydrogenase (EC 1.2.1.11). Genes: asd (HMPREF9453_00510, H1CYS2)
  L-aspartate 4-semialdehyde + phosphate + NADP(+) = 4-phospho-L-aspartate + NADPH + H(+) [RHEA:24284]
Step 3 of 5: homoserine dehydrogenase (EC 1.1.1.3). Genes: HMPREF9453_00617 (H1CZ29)
  L-homoserine + NADP(+) = L-aspartate 4-semialdehyde + NADPH + H(+) [RHEA:15761]
Step 4 of 5: homoserine kinase (EC 2.7.1.39). Genes: thrB (HMPREF9453_00616, H1CZ28)
  L-homoserine + ATP = O-phospho-L-homoserine + ADP + H(+) [RHEA:13985]
